Heparan sulfate biosynthesis in Powellomyces hirtus

Class: Glycan metabolism. Proteins placed by automatic annotation (unreviewed entries).

Member: protein xylosyltransferase (EC 2.4.2.26). Genes: PhCBS80983_g02344 (A0A507E6S5), PhCBS80983_g01191 (A0A507ED80)
  L-seryl-[protein] + UDP-alpha-D-xylose = 3-O-(beta-D-xylosyl)-L-seryl-[protein] + UDP + H(+) [RHEA:50192]
